A KEGG organism pathway
Organism: Staphylococcus simulans (Prokaryotes > Bacteria > Bacilli > Staphylococcus)
The steps and any description are KEGG's general ones. This genome's genes are matched to them by orthology.

Reactions
* Chloroacetaldehyde => Chloroacetic acid. Chloroacetaldehyde + NAD+ + H2O <=> Chloroacetic acid + NADH + H+ (R05286, EC 1.2.1.3). Catalysed by aldehyde dehydrogenase (NAD+): AL483_01750, AL483_11865.
* trans-3-Chloro-2-propene-1-ol => trans-3-Chloroallyl aldehyde. trans-3-Chloro-2-propene-1-ol + NAD+ <=> trans-3-Chloroallyl aldehyde + NADH + H+ (R05233, EC 1.1.1.1). Catalysed by acetaldehyde dehydrogenase / alcohol dehydrogenase: AL483_11645; alcohol dehydrogenase, propanol-preferring: AL483_10350.
* trans-3-Chloroallyl aldehyde => trans-3-Chloroacrylic acid. trans-3-Chloroallyl aldehyde + H2O <=> trans-3-Chloroacrylic acid + 2 H+ (R05237, EC 1.2.1.3). Catalysed by aldehyde dehydrogenase (NAD+): AL483_01750, AL483_11865.
* cis-3-Chloro-2-propene-1-ol => cis-3-Chloroallyl aldehyde. cis-3-Chloro-2-propene-1-ol + NAD+ <=> cis-3-Chloroallyl aldehyde + NADH + H+ (R05234, EC 1.1.1.1). Catalysed by acetaldehyde dehydrogenase / alcohol dehydrogenase: AL483_11645; alcohol dehydrogenase, propanol-preferring: AL483_10350.
* cis-3-Chloroallyl aldehyde => cis-3-Chloroacrylic acid. cis-3-Chloroallyl aldehyde + H2O <=> cis-3-Chloroacrylic acid + 2 H+ (R05238, EC 1.2.1.3). Catalysed by aldehyde dehydrogenase (NAD+): AL483_01750, AL483_11865.

Name of this pathway: Chloroalkane and chloroalkene degradation - Staphylococcus simulans
KEGG pathway ssif00625
Class: Metabolism > Xenobiotics biodegradation and metabolism
